DAG1 core M2 glycosylations

Organism: Sus scrofa
Source: Reactome R-SSC-8932504; GO: protein O-linked glycosylation (GO:0006493)

Inferred computationally, by protein orthology, from the curated human pathway; names of forms and residue numbers follow that pathway's proteins.

Part of: DAG1 glycosylations

PMID: 24786756, 30643095

Steps, following the curated links (steps without a link are placed after those that make their inputs):

Reaction 1: POMGNT1 transfers GlcNAc from UDP-GlcNAc to Man-O-Ser-DAG1
Core M3-DAG1 + 2 UDP-GlcNAc -> 2 UDP + Core M1,3-DAG1 + 2 H+
Compartment: Golgi lumen
Catalysed by: POMGNT1:Mn2+ [Golgi membrane], acetylglucosaminyltransferase activity (EC 2.4.1)
Where:
  Core M3-DAG1: with O-mannosyl-L-threonine at 367, O-mannosyl-L-threonine at 423, O-mannosyl-L-threonine at 481
  UDP-GlcNAc = UDP-N-acetyl-alpha-D-glucosamine(2-)
  Core M1,3-DAG1: with O-mannosyl-L-threonine at 423, O-mannosyl-L-threonine at 367, O-mannosyl-L-threonine at 481
  POMGNT1:Mn2+ = complex of POMGNT1, Mn2+
PMID: 11709191
Follows, from another pathway: Glycosylated alpha-DAG1 localizes to Golgi (in Matriglycan biosynthesis on DAG1)
Next: step 2

Reaction 2: MGAT5B transfers GlcNAc from UDP-GlcNAc to GlcNAc-Man-DAG1
UDP-GlcNAc + Core M1,3-DAG1 -> UDP + H+ + Core M1,2,3-DAG1
Compartment: Golgi lumen
Catalysed by: MGAT5B:Mn2+ [Golgi membrane], alpha-1,6-mannosylglycoprotein 6-beta-N-acetylglucosaminyltransferase activity (EC 2.4.1.155)
Where:
  Core M1,2,3-DAG1: with O-mannosyl-L-threonine at 423, O-mannosyl-L-threonine at 481, O-mannosyl-L-threonine at 367
  MGAT5B:Mn2+ = complex of Mn2+, MGAT5B
PMID: 12941944

Reaction 3: POMT1:POMT2 transfers Man from Dol-P-Man to DAG1(30-653)
DAG1(30-653) [endoplasmic reticulum lumen] + 3 DOLP-Man [lumenal side of endoplasmic reticulum membrane] -> 3 DOLP [lumenal side of endoplasmic reticulum membrane] + Man-DAG1 [endoplasmic reticulum lumen] + 3 H+ [endoplasmic reticulum lumen]
Catalysed by: POMT1:POMT2 [endoplasmic reticulum membrane], dolichyl-phosphate-mannose-protein mannosyltransferase activity (EC 2.4.1.109)
Where:
  DOLP-Man = dolichyl beta-D-mannosyl phosphate(1-)
  DOLP = dolichyl phosphate(2-)
  Man-DAG1: with O-mannosyl-L-threonine at 367, O-mannosyl-L-threonine at 423, O-mannosyl-L-threonine at 481
  POMT1:POMT2 = complex of POMT2, POMT1
PMID: 12369018, 22172424, 15792865, 14699049, 16575835, 23329833
Follows, from another pathway: Autoproteolysis of DAG1 to alpha and beta chains (in Formation of the dystrophin-glycoprotein complex (DGC))
Leads on, in another pathway, to: POMGNT2 transfers GlcNAc to Man-DAG1 (in DAG1 core M3 glycosylations)

Members (5): DAG1, MGAT5B, POMGNT1, POMT1, POMT2